Organism: Haloterrigena salina JCM 13891. Proteins placed by automatic annotation (unreviewed entries).

Sub-pathway: L-threonine from L-aspartate
Step 1 of 5: aspartate kinase (EC 2.7.2.4). Genes: C477_04579 (M0CF47)
  L-aspartate + ATP = 4-phospho-L-aspartate + ADP [RHEA:23776]
Step 4 of 5: homoserine kinase (EC 2.7.1.39). Genes: thrB (C477_07358, M0CBP5)
  L-homoserine + ATP = O-phospho-L-homoserine + ADP + H(+) [RHEA:13985]
Step 5 of 5: threonine synthase (EC 4.2.3.1). Genes: C477_02744 (M0CLB1)
  O-phospho-L-homoserine + H2O = L-threonine + phosphate [RHEA:10840]

Not placed at a step:
Other members. Genes: C477_19774 (M0BUX6)

Pathway: L-threonine biosynthesis (amino-acid biosynthesis) in Haloterrigena salina JCM 13891.
